# RNA polymerase - Faecalibacter bovis
KEGG pathway fbo03020
Organism: Faecalibacter bovis (Prokaryotes > Bacteria > Bacteroidota > Faecalibacter)
Genes are placed on KEGG's reference pathway by orthology. The organism may not use every step.
Class: Genetic Information Processing > Transcription

## Genes
* rpoB (J9309_06825): DNA-directed RNA polymerase subunit beta [K03043; EC 2.7.7.6]
* rpoC (J9309_06830): DNA-directed RNA polymerase subunit beta' [K03046; EC 2.7.7.6]
* J9309_07395: DNA-directed RNA polymerase subunit alpha [K03040; EC 2.7.7.6]
